Heme O biosynthesis in Rouxiella aceris

Class: Porphyrin-containing compound metabolism. Proteins placed by automatic annotation (unreviewed entries).

Sub-pathway: heme O from protoheme
Step 1 of 1: heme o synthase (EC 2.5.1.141). Genes: cyoE (GW590_04385, A0A848MG80)
  heme b + (2E,6E)-farnesyl diphosphate + H2O = Fe(II)-heme o + diphosphate [RHEA:28070]
